Malonyl-CoA biosynthesis in Marinobacter oulmenensis

Class: Lipid metabolism. Proteins placed by automatic annotation (unreviewed entries).

Sub-pathway: malonyl-CoA from acetyl-CoA
Step 1 of 1: biotin carboxylase (EC 6.3.4.14). Genes: HNR38_000295 (A0A840UGA9), HNR38_002602 (A0A840UMM7)
  N(6)-biotinyl-L-lysyl-[protein] + hydrogencarbonate + ATP = N(6)-carboxybiotinyl-L-lysyl-[protein] + ADP + phosphate + H(+) [RHEA:13501]
Step 1 of 1: acetyl-CoA carboxytransferase (EC 2.1.3.15). Genes: accA (HNR38_003327, A0A840UAR4), accD (HNR38_001112, A0A840UBK5)
  N(6)-carboxybiotinyl-L-lysyl-[protein] + acetyl-CoA = N(6)-biotinyl-L-lysyl-[protein] + malonyl-CoA [RHEA:54728]
